# UNC5B
Organism: Ovis aries

Ligands in cell-cell communication lists:
FLRT1: listed by ConnectomeDB2025; inferred from the human pair; PMID 21673655, 26633812
FLRT2: listed by ConnectomeDB2025; inferred from the human pair; PMID 21673655, 26633812, 28576770
FLRT3: listed by ConnectomeDB2025; inferred from the human pair; PMID 21673655, 26633812
NTN1: listed by ConnectomeDB2025; inferred from the human pair; PMID 9126742
NTN3: listed by ConnectomeDB2025; inferred from the human pair; PMID 10366627
NTN4: listed by ConnectomeDB2025; inferred from the human pair; PMID 18719102